L-homocysteine biosynthesis in Agromyces tardus

Class: Amino-acid biosynthesis. Proteins placed by automatic annotation (unreviewed entries).

Sub-pathway: L-homocysteine from S-adenosyl-L-homocysteine
Step 1 of 1: adenosylhomocysteinase (EC 3.13.2.1). Genes: ahcY (EDM22_18655, A0A3M7ZWL1)
  S-adenosyl-L-homocysteine + H2O = L-homocysteine + adenosine [RHEA:21708]
